# Phenylalanine, tyrosine and tryptophan biosynthesis - Mycolicibacterium hassiacum
KEGG pathway mhas00400
Organism: Mycolicibacterium hassiacum (Prokaryotes > Bacteria > Actinomycetota > Mycolicibacterium)
Genes are placed on KEGG's reference pathway by orthology. The organism may not use every step.
Class: Metabolism > Amino acid metabolism

[Shikimate pathway, phosphoenolpyruvate + erythrose-4P => chorismate (module M00022, partly present)]
Step 1: Phosphoenolpyruvate + D-Erythrose 4-phosphate => 2-Dehydro-3-deoxy-D-arabino-heptonate 7-phosphate. Phosphoenolpyruvate + D-Erythrose 4-phosphate + H2O <=> 2-Dehydro-3-deoxy-D-arabino-heptonate 7-phosphate + Orthophosphate (R01826, EC 2.5.1.54). Catalysed by 3-deoxy-7-phosphoheptulonate synthase: aroG_1 (MHAS_00376), aroG_2 (MHAS_01530).
Step 2: 2-Dehydro-3-deoxy-D-arabino-heptonate 7-phosphate => 3-Dehydroquinate. 2-Dehydro-3-deoxy-D-arabino-heptonate 7-phosphate <=> 3-Dehydroquinate + Orthophosphate (R03083, EC 4.2.3.4). Catalysed by 3-dehydroquinate synthase: aroB (MHAS_02207).
Step 3: 3-Dehydroquinate <=> 3-Dehydroshikimate. 3-Dehydroquinate <=> 3-Dehydroshikimate + H2O (R03084, EC 4.2.1.10). Catalysed by 3-dehydroquinate dehydratase II: aroQ (MHAS_02206).
Step 4: 3-Dehydroshikimate <=> Shikimate. Reaction R02413. No gene is listed for this step.
Step 5: Shikimate => Shikimate 3-phosphate. ATP + Shikimate <=> ADP + Shikimate 3-phosphate (R02412, EC 2.7.1.71). Catalysed by shikimate kinase: aroK (MHAS_02208).
Step 6: Shikimate 3-phosphate <=> 5-O-(1-Carboxyvinyl)-3-phosphoshikimate. Phosphoenolpyruvate + Shikimate 3-phosphate <=> Orthophosphate + 5-O-(1-Carboxyvinyl)-3-phosphoshikimate (R03460, EC 2.5.1.19). Catalysed by 3-phosphoshikimate 1-carboxyvinyltransferase: aroA (MHAS_00546).
Step 7: 5-O-(1-Carboxyvinyl)-3-phosphoshikimate => Chorismate. 5-O-(1-Carboxyvinyl)-3-phosphoshikimate <=> Chorismate + Orthophosphate (R01714, EC 4.2.3.5). Catalysed by chorismate synthase: aroC (MHAS_02209).

[Tryptophan biosynthesis, chorismate => tryptophan (module M00023, partly present)]
Step 1: Chorismate => Anthranilate. Chorismate + Ammonia <=> Anthranilate + Pyruvate + H2O (R00985, EC 4.1.3.27). Catalysed by anthranilate synthase component I: trpE (MHAS_02046). Alternatively: Chorismate + L-Glutamine <=> Anthranilate + Pyruvate + L-Glutamate (R00986, EC 4.1.3.27). Catalysed by anthranilate synthase component I: trpE.
Step 2: Anthranilate <=> N-(5-Phospho-D-ribosyl)anthranilate. N-(5-Phospho-D-ribosyl)anthranilate + Diphosphate <=> Anthranilate + 5-Phospho-alpha-D-ribose 1-diphosphate (R01073, EC 2.4.2.18). Catalysed by anthranilate phosphoribosyltransferase: trpD (MHAS_01515).
Step 3: N-(5-Phospho-D-ribosyl)anthranilate <=> 1-(2-Carboxyphenylamino)-1-deoxy-D-ribulose 5-phosphate (R03509, EC 5.3.1.24). Catalysed by phosphoribosyl isomerase A: priA_1 (MHAS_02052).
Step 4: 1-(2-Carboxyphenylamino)-1-deoxy-D-ribulose 5-phosphate <=> Indoleglycerol phosphate. 1-(2-Carboxyphenylamino)-1-deoxy-D-ribulose 5-phosphate <=> Indoleglycerol phosphate + CO2 + H2O (R03508, EC 4.1.1.48). Catalysed by indole-3-glycerol phosphate synthase: trpC (MHAS_02044).
Step 5: Indoleglycerol phosphate <=> L-Tryptophan. L-Serine + Indoleglycerol phosphate <=> L-Tryptophan + D-Glyceraldehyde 3-phosphate + H2O (R02722, EC 4.2.1.20). Catalysed by tryptophan synthase alpha chain: trpA (MHAS_02042); tryptophan synthase beta chain: trpB_2 (MHAS_02043); tryptophan synthase beta chain: trpB_1 (MHAS_01987).

[Phenylalanine biosynthesis, chorismate => phenylpyruvate => phenylalanine (module M00024, partly present)]
Step 1: Chorismate <=> Prephenate (R01715, EC 5.4.99.5). Catalysed by chorismate mutase: MHAS_03385.
Step 2: Prephenate => Phenylpyruvate. Prephenate <=> Phenylpyruvate + H2O + CO2 (R01373, EC 4.2.1.51). Catalysed by prephenate dehydratase: pheA (MHAS_04475).
Step 3: Phenylpyruvate <=> L-Phenylalanine. L-Phenylalanine + 2-Oxoglutarate <=> Phenylpyruvate + L-Glutamate (R00694, EC 2.6.1.9). Catalysed by histidinol-phosphate aminotransferase: pat_1 (MHAS_00268), MHAS_01466, hisC (MHAS_02055), pat_2 (MHAS_04525).

[Tyrosine biosynthesis, chorismate => HPP => tyrosine (module M00025, partly present)]
Step 1: Chorismate <=> Prephenate. Reaction R01715 (MHAS_03385), as in step 1 of module M00024.
Step 2: Prephenate <=> 3-(4-Hydroxyphenyl)pyruvate. Prephenate + NAD+ <=> 3-(4-Hydroxyphenyl)pyruvate + CO2 + NADH + H+ (R01728, EC 1.3.1.12). Catalysed by prephenate dehydrogenase: tyrA (MHAS_04544).
Step 3: 3-(4-Hydroxyphenyl)pyruvate <=> L-Tyrosine. L-Tyrosine + 2-Oxoglutarate <=> 3-(4-Hydroxyphenyl)pyruvate + L-Glutamate (R00734, EC 2.6.1.9). Catalysed by histidinol-phosphate aminotransferase: pat_1, MHAS_01466, hisC, pat_2.

[Further reactions]
  L-Arogenate => L-Phenylalanine. L-Arogenate <=> L-Phenylalanine + H2O + CO2 (R00691, EC 4.2.1.51). Catalysed by prephenate dehydratase: pheA.
  Indoleglycerol phosphate <=> Indole. Indoleglycerol phosphate <=> Indole + D-Glyceraldehyde 3-phosphate (R02340, EC 4.2.1.20). Catalysed by tryptophan synthase alpha chain: trpA; tryptophan synthase beta chain: trpB_2; tryptophan synthase beta chain: trpB_1.
  Indole => L-Tryptophan. L-Serine + Indole <=> L-Tryptophan + H2O (R00674, EC 4.2.1.20). Catalysed by tryptophan synthase alpha chain: trpA; tryptophan synthase beta chain: trpB_2; tryptophan synthase beta chain: trpB_1.
